Probable glutamate--tRNA ligase, mitochondrial (Ears2, UniProt Q9CXJ1)

Organism: Mus musculus
EC: 6.1.1.17

Reactions catalysed
Pyrophosphate + Adenosine monophosphate + L-Glutamyl-tRNA(Glu) <= Oxoglutaric acid + Adenosine triphosphate + tRNA(Glu)
Oxoglutaric acid + Adenosine triphosphate + tRNA(Glu) => L-Glutamyl-tRNA(Glu) + Adenosine monophosphate + Pyrophosphate
Adenosine triphosphate + L-Glutamic acid + tRNA(Glu) <=> Adenosine monophosphate + Pyrophosphate + L-Glutamyl-tRNA(Glu)

Function
Catalyzes the attachment of glutamate to tRNA(Glu) in a two-step reaction: glutamate is first activated by ATP to form Glu-AMP and then transferred to the acceptor end of tRNA(Glu).